# Segawa syndrome pathway

Organism: Sus scrofa
Source: Rat Genome Database Pathway Ontology annotations
Evidence codes: ISO sequence orthology

A movement disorder caused by defects in the tyrosine hydroxylase enzyme that converts tyrosine to L-DOPA, the precursor of dopamine in the dopamine biosynthetic pathway of the other two catecholamines downstream of it, norepinephrine and epinephrine.

Genes annotated directly: ISO from SMPDB (8):
- AKR1B1 (aldo-keto reductase family 1 member B)
- DHFR (dihydrofolate reductase)
- GCH1 (GTP cyclohydrolase 1)
- GCHFR (GTP cyclohydrolase I feedback regulator)
- LOC110256483 (carbonyl reductase [NADPH] 1-like)
- PTS (6-pyruvoyltetrahydropterin synthase)
- QDPR (quinoid dihydropteridine reductase)
- SPR (sepiapterin reductase)

Identifier: PW:0001612
Parent terms: is a movement disorder pathway
